Two-component system - Faecalibacterium taiwanense
KEGG pathway ftk02020
Organism: Faecalibacterium taiwanense (Prokaryotes > Bacteria > Clostridia > Faecalibacterium)
Derived from the reference map by orthology, which does not show that the pathway is active here.
Only part of this genome's gene assignments is listed here.
Class: Environmental Information Processing > Signal transduction

Two-component signal transduction systems enable bacteria to sense, respond, and adapt to changes in their environment or in their intracellular state. Each two-component system consists of a sensor protein-histidine kinase (HK) and a response regulator (RR). In the prototypical two-component pathway, the sensor HK phosphorylates its own conserved His residue in response to a signal(s) in the environment. Subsequently, the phosphoryl group of HK is transferred onto a specific Asp residue on the RR. The activated RR can then effect changes in cellular physiology, often by regulating gene expression. Two-component pathways thus often enable cells to sense and respond to stimuli by inducing changes in transcription.

Interactions and regulation (reference wiring, genes placed by orthology)
  Key: -> activation, -| inhibition, => induced expression, =| repressed expression, --- binding, -+- dissociation, ..> indirect effect, -/- lost interaction, ... state change.
  Potassium cation -> PXT33_011835 [kdpD]

Genes
  PXT33_001375: phosphate ABC transporter substrate-binding protein [K02040]
  dnaA (PXT33_000765): chromosomal replication initiator protein [K02313]
  PXT33_013085: CidA/LrgA family protein [K05338]
  PXT33_011835: DUF4118 domain-containing protein [K07646; EC 2.7.13.3]
  PXT33_000960: tripartite tricarboxylate transporter permease [K07793]
  PXT33_003700: tripartite tricarboxylate transporter permease [K07793]
  PXT33_005195: tripartite tricarboxylate transporter permease [K07793]
  PXT33_003705: tripartite tricarboxylate transporter TctB family protein [K07794]
  PXT33_005190: tripartite tricarboxylate transporter TctB family protein [K07794]
  PXT33_005640: MFS transporter [K08177]
  PXT33_001145: TRAP transporter substrate-binding protein [K11688]
  PXT33_007610: TRAP transporter substrate-binding protein [K11688]
  PXT33_007615: TRAP transporter substrate-binding protein [K11688]
  PXT33_011250: TRAP transporter substrate-binding protein [K11688]
  PXT33_011265: TRAP transporter substrate-binding protein [K11688]
  PXT33_001150: TRAP transporter small permease subunit [K11689]
  PXT33_003910: TRAP transporter small permease subunit [K11689]
  PXT33_007620: TRAP transporter small permease [K11689]
  PXT33_011255: TRAP transporter small permease [K11689]
  PXT33_001155: TRAP transporter large permease [K11690]
  PXT33_003915: TRAP transporter large permease [K11690]
  PXT33_005580: TRAP transporter large permease [K11690]
  PXT33_007625: TRAP transporter large permease [K11690]
  PXT33_011260: TRAP transporter large permease [K11690]
  PXT33_002300: histidine kinase dimerization/phospho-acceptor domain-containing protein [K20487; EC 2.7.13.3]
